Organism: Laribacter hongkongensis HLHK9. Proteins placed by automatic annotation (unreviewed entries).

Sub-pathway: alpha-ribazole from 5,6-dimethylbenzimidazole
Step 1 of 2: nicotinate-nucleotide--dimethylbenzimidazole phosphoribosyltransferase (EC 2.4.2.21). Genes: cobT (LHK_03224, C1D6G7)
  5,6-dimethylbenzimidazole + nicotinate beta-D-ribonucleotide = alpha-ribazole 5'-phosphate + nicotinate + H(+) [RHEA:11196]

Pathway: alpha-ribazole biosynthesis (nucleoside biosynthesis) in Laribacter hongkongensis HLHK9.
